Vitamins and Cofactor Biosynthesis in Salinisphaera shabanensis E1L3A
Subsystem of EMBL GEMs Salinisphaera shabanensis E1L3A, a genome-scale metabolic model of Salinisphaera shabanensis E1L3A. It holds 5 reactions and 3 genes.
The model file names no subsystems; reactions are grouped by the subsystem or pathway that their identifiers have in BiGG, VMH, KEGG or MetaCyc, so a group may be only a fragment of its pathway.

1. Acyl Carrier Protein Synthase (ACPS), EC 3.6.1.-
   CoA + H2O -> 2 H+ + Pantetheine 4'-phosphate + Adenosine 3',5'-bisphosphate  (cytosol)
   Genes: WP_006914084.1

2. Hydroxymethylpyrimidine kinase (CTP) (HMPK2)
   4-Amino-5-hydroxymethyl-2-methylpyrimidine + CTP -> 4-Amino-2-methyl-5-phosphomethylpyrimidine + CDP + H+  (cytosol)
   Genes: WP_006914971.1

3. Hydroxymethylpyrimidine kinase (UTP) (HMPK3)
   4-Amino-5-hydroxymethyl-2-methylpyrimidine + UTP -> 4-Amino-2-methyl-5-phosphomethylpyrimidine + H+ + UDP  (cytosol)
   Genes: WP_006914971.1

4. Hydroxymethylpyrimidine kinase (GTP) (HMPK4)
   4-Amino-5-hydroxymethyl-2-methylpyrimidine + GTP -> 4-Amino-2-methyl-5-phosphomethylpyrimidine + GDP + H+  (cytosol)
   Genes: WP_006914971.1

5. Phosphopantothenate-cysteine ligase (PPNCL), EC 6.3.2.5
   D-4'-Phosphopantothenate + CTP + L-Cysteine -> N-((R)-4-Phosphopantothenoyl)-L-cysteine + CDP + H+ + Phosphate  (cytosol)
   Genes: WP_040607417.1